Organism: Zea mays CML103
Source: MaizeGDB_E2P2_CML103 E2P2 pathway table (computationally predicted pathway/genome database)

Steps:
1. (3S)-2,3-epoxy-2,3-dihydrosqualene => cycloartenol (EC 5.4.99.8)
   enzyme: cycloartenol synthase, encoded by Zm00021ab087450, Zm00021ab211230, Zm00021ab234800, Zm00021ab267210, Zm00021ab342290, Zm00021ab342310

Genes (6): Zm00021ab087450, Zm00021ab211230, Zm00021ab234800, Zm00021ab267210, Zm00021ab342290, Zm00021ab342310

This is the pathway cycloartenol biosynthesis

Identifier: PWY-8028
Pathway class: Sterol Biosynthesis; Triterpenoid Biosynthesis
Linked pathways: cycloartenol -> ergosterol biosynthesis II; (3S)-2,3-epoxy-2,3-dihydrosqualene -> epoxysqualene biosynthesis
Evidence in the reference record: experimental
References: PMID 18154734

Summary (from the reference record of this pathway):
Oxidosqualene cyclases (OSCs) are among the most conserved sterol bosynthetic enzymes at the sequence level, and homologues have been detected in all species capable of sterol synthesis. There are two main types of sterols-producing OSCs based on the end product of the cyclization: EC 5.4.99.7, lanosterol synthase, which is found in animals, fungi, choanozoa, trypanosomatids, dinoflagellates, and some bacteria such as Methylococcus capsulatus; and EC 5.4.99.8, cycloartenol synthase, which is found in higher plants, red and green algae, amoebozoa, diatoms, euglenids, heterolobosea and some bacteria such as Stigmatella aurantiaca (see cycloartenol biosynthesis) [PMID 12519197, 24596261]. A rare third type is EC 5.4.99.47, parkeol synthase [PMID 21526825]. The reaction catalyzed by OSCs is remarkably complex [PMID 16754609]. The key steps in the cyclization include: 1. Positioning of squalene 2,3-epoxide in a prefolded configuration within the active site. 2. Protonation of the epoxide group by a catalytic acid. 3. Ring formation, during which cation intermediates are stabilized by cation–π interactions with aromatic residues of the active site, followed by migration of the cation out to C20. 4. Skeletal rearrangement via hydride- and methyl-shifts (largely spontaneous) as the proton migrates back to a region of high π-electron density around the B/C rings. 5. Deprotonation by basic residues to quench the final protosteryl cation; the position of the deprotonation determines the OSC product (lanosterol versus cycloartenol). It has been proposed that the ancestral sterol biosynthesis pathway produced cycloartenol as a final product, and that the evolution of the pathway beyond cycloartenol took place only as a result of the rising concentrations of oxygen in the atmosphere following the onset of photosynthesis [PMID 9383366].
